Pathway: beta-Lactam resistance - Musicola paradisiaca
KEGG pathway dda01501
Organism: Musicola paradisiaca (Prokaryotes > Bacteria > Enterobacteria > Musicola)
Derived from the reference map by orthology, which does not show that the pathway is active here.
Class: Human Diseases > Drug resistance: antimicrobial

The beta-lactam antibiotics are the most widely used group of antibiotics, which exert their effect by interfering with the structural crosslinking of peptidoglycans in bacterial cell walls. Over the past decades, a rapid increase in the number of beta-lactam-resistant clinical isolates is observed. Bacterial resistance to beta-lactam antibiotics can be achieved by any of the following strategies: producing inactivating enzymes called beta-lactamases, altering the beta-lactam targets of penicillin-binding proteins (PBPs), reducing transport of beta-lactams into the periplasmic space via changes in porins, and using the mechanisms for exclusion of beta-lactams by way of efflux pumps. Resistance may result from intrinsic properties of organisms, through gene mutations, and through plasmid- and transposon-specified genes.

Interactions and regulation (reference wiring, genes placed by orthology):
- Dd703_1636 [ompF]/Dd703_1637 [ompF] activates beta-Lactam antibiotics.
- beta-Lactam antibiotics inhibits Dd703_0332 [mrcA], Dd703_1092 [mrdA], Dd703_0642 [ftsI] and the complex of Dd703_1010 [acrB]/Dd703_2511 [acrB] + Dd703_1011 [acrA]/Dd703_2512 [acrA] + Dd703_3619 [tolC]/Dd703_4026 [tolC]/Dd703_2510 [oprM].
- beta-Lactam antibiotics indirectly activates Dd703_2881 [ampG] and Dd703_1698 [oppA] group (Dd703_1698 [oppA], Dd703_1735 [oppA], Dd703_1954 [oppA], Dd703_1953 [oppB], Dd703_1952 [oppC], Dd703_1951 [oppD], Dd703_1950 [oppF]).
- Dd703_1698 [oppA] group indirectly activates Dd703_1606 [nagZ].
- Dd703_2881 [ampG] indirectly activates Dd703_1606 [nagZ].

Genes:
- Dd703_1636: porin Gram-negative type [K09476]
- Dd703_1637: porin Gram-negative type [K09476]
- Dd703_2881: AmpG-related permease [K08218]
- Dd703_1606: glycoside hydrolase family 3 domain protein [K01207; EC 3.2.1.52]
- Dd703_1698: extracellular solute-binding protein family 5 [K15580]
- Dd703_1735: extracellular solute-binding protein family 5 [K15580]
- Dd703_1954: extracellular solute-binding protein family 5 [K15580]
- Dd703_1953: binding-protein-dependent transport systems inner membrane component [K15581]
- Dd703_1952: binding-protein-dependent transport systems inner membrane component [K15582]
- Dd703_1951: oligopeptide/dipeptide ABC transporter, ATPase subunit [K15583]
- Dd703_1950: oligopeptide/dipeptide ABC transporter, ATPase subunit [K10823]
- Dd703_1011: efflux transporter, RND family, MFP subunit [K03585]
- Dd703_2512: efflux transporter, RND family, MFP subunit [K03585]
- Dd703_1010: transporter, hydrophobe/amphiphile efflux-1 (HAE1) family [K18138]
- Dd703_2511: transporter, hydrophobe/amphiphile efflux-1 (HAE1) family [K18138]
- Dd703_2510: RND efflux system, outer membrane lipoprotein, NodT family [K18139]
- Dd703_3619: type I secretion outer membrane protein, TolC family [K12340]
- Dd703_4026: outer membrane efflux protein [K12340]
- Dd703_0332: penicillin-binding protein, 1A family [K05366; EC 2.4.99.28, 3.4.16.4]
- Dd703_1092: penicillin-binding protein 2 [K05515; EC 3.4.16.4]
- Dd703_0642: Peptidoglycan glycosyltransferase [K03587; EC 3.4.16.4]
